Vesicle trafficking > post-Golgi trafficking > vesicle tethering > RAB-GTPase membrane association > RAB-GDI displacement factor (GDF) activities > B-G-class Rab-GDF protein
Lotus japonicus, MapMan bin assignment (PLAZA 5.0)

Identifier: 22.3.4.4.3.2
Parent bin: Vesicle trafficking > post-Golgi trafficking > vesicle tethering > RAB-GTPase membrane association > RAB-GDI displacement factor (GDF) activities

Genes assigned to this bin (10):
LjContig00357g0026504, Lj1g0023489, Lj5g0025768, Lj3g0020222, Lj6g0016491, Lj5g0007561, Lj3g0012699, Lj2g0000281, Lj3g0017587, Lj5g0024608
